Novobiocin biosynthesis - Idiomarina loihiensis GSL 199
KEGG pathway ili00401
Organism: Idiomarina loihiensis GSL 199 (Prokaryotes > Bacteria > other Gammaproteobacteria > Idiomarina)
The steps and any description are KEGG's general ones. This genome's genes are matched to them by orthology.
Class: Metabolism > Biosynthesis of other secondary metabolites

Reactions:
  L-Tyrosine <=> 3-(4-Hydroxyphenyl)pyruvate. L-Tyrosine + 2-Oxoglutarate <=> 3-(4-Hydroxyphenyl)pyruvate + L-Glutamate (R00734, EC 2.6.1.1, 2.6.1.9). Catalysed by aspartate aminotransferase: K734_09015; histidinol-phosphate aminotransferase: K734_06825, K734_09245.
  Prephenate => 3-(4-Hydroxyphenyl)pyruvate. Prephenate + NAD+ <=> 3-(4-Hydroxyphenyl)pyruvate + CO2 + NADH + H+ (R01728, EC 1.3.1.12). Catalysed by chorismate mutase / prephenate dehydrogenase: tyrA (K734_08670).
